JAK2
Organism: Homo sapiens
Evidence: text mining, prediction, high-throughput screens or automatic expansion of pathway diagrams; not curated as such by hand
Identifier: O60674
Protein name: Tyrosine-protein kinase JAK2

Text-mined or predicted regulation:
ADIPOQ (Adiponectin) acts on JAK2 [REACH; PMID 21846328]
MAP2K1 (Dual specificity mitogen-activated protein kinase kinase 1) acts on JAK2 [RLIMS-P; PMID 16705159]
TPO (Thyroid peroxidase) acts on JAK2 [REACH, Sparser; PMID 26788993]
STAT5A (Signal transducer and activator of transcription 5A) induces transcription of JAK2 [ExTRI; PMID 10882725, 11713228, 16847321, 19036881, 19638583, 21719533, 7744007, 9343435, 9698919]
STAT5B (Signal transducer and activator of transcription 5B) induces transcription of JAK2 [ExTRI; PMID 11682625, 17255200]
AR (Androgen receptor) induces transcription of JAK2 [ExTRI; PMID 14565954]
DNMT1 (DNA (cytosine-5)-methyltransferase 1) induces transcription of JAK2 [ExTRI; PMID 21148317]
LMO2 (Rhombotin-2) induces transcription of JAK2 [ExTRI; PMID 23929215]
SPI1 (Transcription factor PU.1) induces transcription of JAK2 [ExTRI; PMID 7814871]
TCF3 (Transcription factor E2-alpha) induces transcription of JAK2 [ExTRI; PMID 21119685]
THAP11 (THAP domain-containing protein 11) induces transcription of JAK2 [ExTRI; PMID 21400515]
Transcription factors without a cited paper, each regulates transcription of JAK2: CEBPA, CTCF, E2F1, E2F4, ETS1, FOXA1, GATA2, GATA3, MITF, RUNX1, TAL1, TFAP2C [PAZAR, DoRothEA confidence D]; FOS [HOCOMOCO, PAZAR, DoRothEA confidence C]; JUNB, KMT2A [ReMap, DoRothEA confidence D]
Phosphorylation at Ser523 by LEP [REACH; PMID 21846328]; ADIPOQ [REACH; PMID 21846328]; GH1 [RLIMS-P; PMID 16705159]; MAP2K1 [RLIMS-P; PMID 16705159]
Phosphorylation at Tyr570 by PTPN11 [REACH; PMID 30108215]
Phosphorylation at Tyr813 by LEP [REACH, Sparser; PMID 23580174]; TPO [REACH, Sparser; PMID 26788993]; EGFR [Li2012]; PDGFRB [Li2012]
Phosphorylation at Tyr1007 by IL4 [NCI-PID; PMID 10198225, 7528775, 7594594, 8943050, 9038232, 9454765]; IL1B [NCI-PID; PMID 10198225, 7528775, 7594594, 8943050, 9038232, 9454765]; SOCS1 [NCI-PID; PMID 10201892, 10950967, 7721786, 8609418, 8992992, 9013879]; LEP [REACH; PMID 20068132, 21846328]; NOS2 [NCI-PID; PMID 10320373, 8943050]; IFNG [REACH; PMID 23840250, 33731692]; SOCS3 [NCI-PID; PMID 10514492, 8548812]; SRC [KEA, NCI-PID; PMID 17570479, 17158356]; STAT1 [REACH; PMID 33731692]; CXCR4 [NCI-PID; PMID 17158356]; STAT3 [REACH; PMID 11970898]; PTPN6 [Reactome]
Phosphorylation at Tyr1008 by PTPN11 [NCI-PID, REACH; PMID 10022928, 12438563, 30108215, 7514165, 7777519, 8156998, 8232552]; IL4 [NCI-PID; PMID 10198225, 7528775, 7594594, 8943050, 9038232, 9454765]; IL1B [NCI-PID; PMID 10198225, 7528775, 7594594, 8943050, 9038232, 9454765]; SOCS1 [NCI-PID; PMID 10201892, 10950967, 7721786, 8609418, 8992992, 9013879]; LEP [REACH; PMID 20068132, 21846328]; NOS2 [NCI-PID; PMID 10320373, 8943050]; STAT1 [REACH; PMID 33731692]; IFNG [REACH; PMID 33731692]; IGF1R [KEA; PMID 17570479]